Organism: Gossypium hirsutum
Source: MapMan bin assignment (PLAZA 5.0)

Genes assigned to this bin (23):
Gohir.A02G040600, Gohir.A05G307700, Gohir.D04G046800, Gohir.D02G046600, Gohir.D12G175800, Gohir.D13G127000, Gohir.A12G163700, Gohir.A13G123000, Gohir.A03G102100, Gohir.D12G166700, Gohir.D13G077600, Gohir.A10G109500, Gohir.D05G305100, Gohir.A05G368500, Gohir.D02G126900, Gohir.A04G058178, Gohir.D10G157700, Gohir.A09G013700, Gohir.A01G097100, Gohir.A05G305300, Gohir.D05G305200, Gohir.A12G173200, Gohir.D09G012300

MapMan bin: Nutrient uptake > phosphorus assimilation > phosphate uptake > phosphate transporter (PHO1)
Identifier: 25.3.2.2
Parent bin: Nutrient uptake > phosphorus assimilation > phosphate uptake
